Organism: Pisum sativum
Source: MapMan bin assignment (PLAZA 5.0)

Component LHCa1 (1):
Psat1g097880

Component LHCa2 (1):
Psat4g164440

Component LHCa3 (1):
Psat2g001880

Component LHCa4 (1):
Psat5g200040

Component LHCa5 (1):
Psat5g043280

Component LHCa6 (1):
Psat1g139560

MapMan bin: Photosynthesis > photophosphorylation > photosystem I > LHC-I complex
Identifier: 1.1.4.1
Parent bin: Photosynthesis > photophosphorylation > photosystem I
Child terms with annotated genes: Photosynthesis > photophosphorylation > photosystem I > LHC-I complex > component LHCa1 (1); Photosynthesis > photophosphorylation > photosystem I > LHC-I complex > component LHCa2 (1); Photosynthesis > photophosphorylation > photosystem I > LHC-I complex > component LHCa3 (1); Photosynthesis > photophosphorylation > photosystem I > LHC-I complex > component LHCa4 (1); Photosynthesis > photophosphorylation > photosystem I > LHC-I complex > component LHCa5 (1); Photosynthesis > photophosphorylation > photosystem I > LHC-I complex > component LHCa6 (1)
